Metabolic network rhea_LEIMA of Leishmania major: one group of reactions.

- ADP-dependent NAD(P)H-hydrate dehydratase: ADP + (6S)-NADHX <=> NADH + AMP + H(+) + phosphate [generic compartment 1]. Genes: LMJF_14_1190
- ADP-dependent NAD(P)H-hydrate dehydratase: ADP + (6S)-NADPHX <=> AMP + NADPH + H(+) + phosphate [generic compartment 1]. Genes: LMJF_14_1190
- methylthioribulose 1-phosphate dehydratase: 5-methylsulfanyl-2,3-dioxopentyl phosphate + H2O <=> 5-(methylsulfanyl)-D-ribulose 1-phosphate [generic compartment 1]. Genes: LMJF_28_1840
- fumarate hydratase: (S)-malate <=> fumarate + H2O [generic compartment 1]. Genes: LMJF_24_0320 or LMJF_29_1960

Group: Lyases: carbon-oxygen lyases (EC 4.2)
